A KEGG organism pathway
Organism: Allofrancisella frigidaquae (Prokaryotes > Bacteria > other Gammaproteobacteria > Allofrancisella)
Genes are placed on KEGG's reference pathway by orthology. The organism may not use every step.

[Reaction sequence 1 (genes listed for only part of it)]
Step 1: GTP => Formamidopyrimidine nucleoside triphosphate. GTP + H2O <=> Formamidopyrimidine nucleoside triphosphate (R00428, EC 3.5.4.16). Catalysed by GTP cyclohydrolase IA: folE (E3E15_04005).
Step 2: Formamidopyrimidine nucleoside triphosphate => 2,5-Diaminopyrimidine nucleoside triphosphate. Formamidopyrimidine nucleoside triphosphate + H2O <=> 2,5-Diaminopyrimidine nucleoside triphosphate + Formate (R05046, EC 3.5.4.16). Catalysed by GTP cyclohydrolase IA: folE.
Step 3: 2,5-Diaminopyrimidine nucleoside triphosphate <=> 2,5-Diamino-6-(5'-triphosphoryl-3',4'-trihydroxy-2'-oxopentyl)-amino-4-oxopyrimidine (R05048, EC 3.5.4.16). Catalysed by GTP cyclohydrolase IA: folE.
Step 4: 2,5-Diamino-6-(5'-triphosphoryl-3',4'-trihydroxy-2'-oxopentyl)-amino-4-oxopyrimidine => 7,8-Dihydroneopterin 3'-triphosphate. 7,8-Dihydroneopterin 3'-triphosphate + H2O <=> 2,5-Diamino-6-(5'-triphosphoryl-3',4'-trihydroxy-2'-oxopentyl)-amino-4-oxopyrimidine (R04639, EC 3.5.4.16). Catalysed by GTP cyclohydrolase IA: folE.
Step 5: 7,8-Dihydroneopterin 3'-triphosphate => Dihydroneopterin phosphate. Reaction R04638. No gene is listed for this step.
Step 6: Dihydroneopterin phosphate => 7,8-Dihydroneopterin. Reaction R04621. No gene is listed for this step.
Step 7: 7,8-Dihydroneopterin => 6-(Hydroxymethyl)-7,8-dihydropterin. 7,8-Dihydroneopterin <=> Glycolaldehyde + 6-(Hydroxymethyl)-7,8-dihydropterin (R03504, EC 4.1.2.25). Catalysed by 7,8-dihydroneopterin aldolase/epimerase/oxygenase: folB (E3E15_04045).
Step 8: 6-(Hydroxymethyl)-7,8-dihydropterin => 6-Hydroxymethyl-7,8-dihydropterin diphosphate. ATP + 6-(Hydroxymethyl)-7,8-dihydropterin <=> AMP + 6-Hydroxymethyl-7,8-dihydropterin diphosphate (R03503, EC 2.7.6.3). Catalysed by 2-amino-4-hydroxy-6-hydroxymethyldihydropteridine diphosphokinase / dihydropteroate synthase: folP (E3E15_04050).
Step 9: From the product of step 7: 6-(Hydroxymethyl)-7,8-dihydropterin => Dihydropteroate. 6-(Hydroxymethyl)-7,8-dihydropterin + 4-Aminobenzoate <=> Dihydropteroate + H2O (R03066, EC 2.5.1.15). Catalysed by 2-amino-4-hydroxy-6-hydroxymethyldihydropteridine diphosphokinase / dihydropteroate synthase: folP.
Step 10: From the product of step 8: 6-Hydroxymethyl-7,8-dihydropterin diphosphate => Dihydropteroate. 6-Hydroxymethyl-7,8-dihydropterin diphosphate + 4-Aminobenzoate <=> Diphosphate + Dihydropteroate (R03067, EC 2.5.1.15). Catalysed by 2-amino-4-hydroxy-6-hydroxymethyldihydropteridine diphosphokinase / dihydropteroate synthase: folP.
Step 11: Dihydropteroate => Dihydrofolate. ATP + Dihydropteroate + L-Glutamate <=> ADP + Orthophosphate + Dihydrofolate (R02237, EC 6.3.2.12, 6.3.2.17). Catalysed by dihydrofolate synthase / folylpolyglutamate synthase: E3E15_06805.
Step 12: Dihydrofolate <=> Tetrahydrofolate. Tetrahydrofolate + NAD+ <=> Dihydrofolate + NADH + H+ (R00936, EC 1.5.1.3). Catalysed by dihydrofolate reductase: E3E15_07030. Alternatively: Tetrahydrofolate + NADP+ <=> Dihydrofolate + NADPH + H+ (R00939, EC 1.5.1.3). Catalysed by dihydrofolate reductase: E3E15_07030.

[Further reactions]
  GTP => 2,5-Diamino-6-(5-phospho-D-ribosylamino)pyrimidin-4(3H)-one. GTP + 4 H2O <=> Formate + 2,5-Diamino-6-(5-phospho-D-ribosylamino)pyrimidin-4(3H)-one + 2 Orthophosphate (R00425, EC 3.5.4.25). Catalysed by 3,4-dihydroxy 2-butanone 4-phosphate synthase / GTP cyclohydrolase II: ribB (E3E15_07495).
  7,8-Dihydroneopterin => 7,8-Dihydroxanthopterin. 7,8-Dihydroneopterin + Oxygen <=> 7,8-Dihydroxanthopterin + Formate + Glycolaldehyde (R11037, EC 1.13.11.81). Catalysed by 7,8-dihydroneopterin aldolase/epimerase/oxygenase: folB.
  7,8-Dihydroneopterin <=> 7,8-Dihydromonapterin (R11073, EC 5.1.99.8). Catalysed by 7,8-dihydroneopterin aldolase/epimerase/oxygenase: folB.
  Dihydrofolate <=> Folate. Dihydrofolate + NAD+ <=> Folate + NADH + H+ (R02235, EC 1.5.1.3). Catalysed by dihydrofolate reductase: E3E15_07030.
  Folate => Tetrahydrofolate. Tetrahydrofolate + 2 NAD+ <=> Folate + 2 NADH + 2 H+ (R00937, EC 1.5.1.3). Catalysed by dihydrofolate reductase: E3E15_07030.
  Tetrahydrofolate <=> THF-L-glutamate. ATP + Tetrahydrofolate + L-Glutamate <=> ADP + Orthophosphate + THF-L-glutamate (R00942, EC 6.3.2.17). Catalysed by dihydrofolate synthase / folylpolyglutamate synthase: E3E15_06805.
  Folate => Tetrahydrofolate. Tetrahydrofolate + 2 NADP+ <=> Folate + 2 NADPH + 2 H+ (R00940, EC 1.5.1.3). Catalysed by dihydrofolate reductase: E3E15_07030.
  Dihydrofolate <=> Folate. Dihydrofolate + NADP+ <=> Folate + NADPH + H+ (R02236, EC 1.5.1.3). Catalysed by dihydrofolate reductase: E3E15_07030.
  7,8-Dihydrobiopterin => Tetrahydrobiopterin. Tetrahydrobiopterin + NADP+ <=> 7,8-Dihydrobiopterin + NADPH + H+ (R11765, EC 1.5.1.3). Catalysed by dihydrofolate reductase: E3E15_07030.
  Chorismate => 4-Amino-4-deoxychorismate. Chorismate + L-Glutamine <=> 4-Amino-4-deoxychorismate + L-Glutamate (R01716, EC 2.6.1.85). Catalysed by para-aminobenzoate synthetase / 4-amino-4-deoxychorismate lyase: E3E15_04030.
  4-Amino-4-deoxychorismate => 4-Aminobenzoate. 4-Amino-4-deoxychorismate <=> 4-Aminobenzoate + Pyruvate (R05553, EC 4.1.3.38). Catalysed by para-aminobenzoate synthetase / 4-amino-4-deoxychorismate lyase: E3E15_04030.
  THF-polyglutamate <=> THF-polyglutamate. ATP + THF-polyglutamate(n) + L-Glutamate <=> ADP + Orthophosphate + THF-polyglutamate(n+1) (R04241, EC 6.3.2.17). Catalysed by dihydrofolate synthase / folylpolyglutamate synthase: E3E15_06805.

[Compounds on the reference map, across all species]
GTP; Tetrahydrofolate; 5-Phospho-alpha-D-ribose 1-diphosphate; 4-Hydroxybenzoate; Chorismate; Glycolaldehyde; Dihydrobiopterin; Tetrahydrobiopterin; Dihydrofolate; Folate; 4-Aminobenzoate; Sepiapterin; Dihydropteroate; 5,6,7,8-Tetrahydromethanopterin; 6-(Hydroxymethyl)-7,8-dihydropterin; 2,5-Diamino-6-(5-phospho-D-ribosylamino)pyrimidin-4(3H)-one; Pyrimidodiazepine; 7,8-Dihydrobiopterin; THF-polyglutamate; 6-Pyruvoyltetrahydropterin; 6-Lactoyl-5,6,7,8-tetrahydropterin; 6-Hydroxymethyl-7,8-dihydropterin diphosphate; 7,8-Dihydroneopterin; 7,8-Dihydroneopterin 3'-triphosphate; Formamidopyrimidine nucleoside triphosphate; 2,5-Diaminopyrimidine nucleoside triphosphate; Molybdopterin; Dihydroneopterin phosphate; Neopterin; 7,8-Dihydromethanopterin; 2,5-Diamino-6-(5'-triphosphoryl-3',4'-trihydroxy-2'-oxopentyl)-amino-4-oxopyrimidine; Biopterin; THF-L-glutamate; 4-Amino-4-deoxychorismate; 4a-Hydroxytetrahydrobiopterin; 7-Cyano-7-carbaguanine; 7-Aminomethyl-7-carbaguanine; Molybdoenzyme molybdenum cofactor; Precursor Z; Tetrahydrosarcinapterin; Adenylated molybdopterin; Guanylyl molybdenum cofactor; 6-Carboxy-5,6,7,8-tetrahydropterin; 7-Carboxy-7-carbaguanine; L-threo-Tetrahydrobiopterin; 4-(beta-D-Ribofuranosyl)aniline 5'-phosphate; N-[(7,8-Dihydropterin-6-yl)methyl]-4-(beta-D-ribofuranosyl)aniline 5'-phosphate; 7,8-Dihydroneopterin 2'-phosphate; 7,8-Dihydroneopterin 2',3'-cyclic phosphate; 5,6,7,8-Tetrahydromonapterin; 7,8-Dihydromonapterin; 7,8-Dihydroxanthopterin; 7,8-Dihydromonapterin 3'-triphosphate; 4-(beta-D-Ribofuranosyl)phenol 5'-phosphate; (8S)-3',8-Cyclo-7,8-dihydroguanosine 5'-triphosphate; Cytidylyl molybdenum cofactor; Thio-molybdenum cofactor; 6-(1'-Hydroxy-2'-oxopropyl)-tetrahydropterin

This pathway is Folate biosynthesis - Allofrancisella frigidaquae.
KEGG pathway afri00790
Class: Metabolism > Metabolism of cofactors and vitamins

[Related pathways]
  Purine metabolism; Benzoate degradation; Phenylalanine, tyrosine and tryptophan biosynthesis; One carbon pool by folate; Methane metabolism
